# Xylene degradation - Aliarcobacter trophiarum
KEGG pathway atp00622
Organism: Aliarcobacter trophiarum (Prokaryotes > Bacteria > Campylobacterota > Aliarcobacter)
Derived from the reference map by orthology, which does not show that the pathway is active here.
Class: Metabolism > Xenobiotics biodegradation and metabolism

Reactions:
- 4-Hydroxy-2-oxopentanoate => Pyruvate + Acetaldehyde. Acetaldehyde + Pyruvate <=> 4-Hydroxy-2-oxopentanoate (R00750, EC 4.1.3.39). Catalysed by 4-hydroxy 2-oxovalerate aldolase: ATR_1318.
- 2-Hydroxy-5-methyl-cis,cis-muconate <=> 2-Oxo-5-methyl-cis-muconate (R05389, EC 5.3.2.6). Catalysed by 4-oxalocrotonate tautomerase: ATR_1071.
